L-methionine biosynthesis via de novo pathway in Lentinus brumalis

Class: Amino-acid biosynthesis. Proteins placed by automatic annotation (unreviewed entries).

Sub-pathway: L-homoserine from L-aspartate
Step 2 of 3: aspartate-semialdehyde dehydrogenase (EC 1.2.1.11). Genes: OH76DRAFT_1338877 (A0A371DRZ5)
  L-aspartate 4-semialdehyde + phosphate + NADP(+) = 4-phospho-L-aspartate + NADPH + H(+) [RHEA:24284]
Step 3 of 3: homoserine dehydrogenase (EC 1.1.1.3). Genes: OH76DRAFT_1020055 (A0A371CXW2)
  L-homoserine + NADP(+) = L-aspartate 4-semialdehyde + NADPH + H(+) [RHEA:15761]

Not placed at a step:
Other members. Genes: OH76DRAFT_750085 (A0A371DSP4)
